A KEGG organism pathway
Organism: Mycoplasma capricolum subsp. capripneumoniae F38 (Prokaryotes > Bacteria > Mycoplasmatota > Mycoplasma)
Projected from a reference pathway through KEGG orthologs, so not all of it need apply to this organism.

Reaction sequence 1 (genes listed for only part of it)
1) Tetrahydrofolate <=> 5,10-Methylenetetrahydrofolate. 5,10-Methylenetetrahydrofolate + Glycine + H2O <=> Tetrahydrofolate + L-Serine (R00945, EC 2.1.2.1). Catalysed by glycine hydroxymethyltransferase: glyA (MCCPF38_00097).
2) 5,10-Methylenetetrahydrofolate <=> 5,10-Methenyltetrahydrofolate. 5,10-Methylenetetrahydrofolate + NADP+ <=> 5,10-Methenyltetrahydrofolate + NADPH (R01220, EC 1.5.1.5). Catalysed by methylenetetrahydrofolate dehydrogenase (NADP+) / methenyltetrahydrofolate cyclohydrolase: folD (MCCPF38_00822).
3) 5,10-Methenyltetrahydrofolate <=> 10-Formyltetrahydrofolate. 5,10-Methenyltetrahydrofolate + H2O <=> 10-Formyltetrahydrofolate + H+ (R01655, EC 3.5.4.9). Catalysed by methylenetetrahydrofolate dehydrogenase (NADP+) / methenyltetrahydrofolate cyclohydrolase: folD.
4) 10-Formyltetrahydrofolate <=> Tetrahydrofolate. Reaction R00943. No gene is listed for this step.

Further reactions
  Folinic acid => 5,10-Methenyltetrahydrofolate. ATP + Folinic acid + H+ <=> ADP + Orthophosphate + 5,10-Methenyltetrahydrofolate (R02301, EC 6.3.3.2). Catalysed by 5-formyltetrahydrofolate cyclo-ligase: MCCPF38_00559.
  10-Formyltetrahydrofolate => Tetrahydrofolate. L-Methionyl-tRNA + 10-Formyltetrahydrofolate <=> Tetrahydrofolate + N-Formylmethionyl-tRNA (R03940, EC 2.1.2.9). Catalysed by methionyl-tRNA formyltransferase: fmt (MCCPF38_00615).

Name of this pathway: One carbon pool by folate - Mycoplasma capricolum subsp. capripneumoniae F38
KEGG pathway mcap00670
Class: Metabolism > Metabolism of cofactors and vitamins
